Methylglyoxal Metabolism in Paracoccus sanguinis DSM 29303
Subsystem of EMBL GEMs Paracoccus sanguinis DSM 29303, a genome-scale metabolic model of Paracoccus sanguinis DSM 29303. It holds 5 reactions and 2 genes.
The model file names no subsystems; reactions are grouped by the subsystem or pathway that their identifiers have in BiGG, VMH, KEGG or MetaCyc, so a group may be only a fragment of its pathway.

- Dihydroxyacetone phosphate => Methylglyoxal + Phosphate in the cytosol. Methylglyoxal synthase (EC 4.2.3.3), spontaneous (no gene).
- H+ + Methylglyoxal + Nicotinamide adenine dinucleotide - reduced => D-Lactaldehyde + Nicotinamide adenine dinucleotide in the cytosol. D-Lactaldehyde:NAD+ 1-oxidoreductase (EC 1.1.1.79), no gene assigned.
- H+ + Methylglyoxal + Nicotinamide adenine dinucleotide phosphate - reduced => L-Lactaldehyde + Nicotinamide adenine dinucleotide phosphate in the cytosol. L-Lactaldehyde:NADP+ 1-oxidoreductase (EC 1.2.1.49), no gene assigned.
- Reduced glutathione + Methylglyoxal => (R)-S-Lactoylglutathione in the cytosol. Lactoylglutathione lyase (EC 4.4.1.5), encoded by WP_036711771.1.
- H2O + (R)-S-Lactoylglutathione => Reduced glutathione + H+ + D-Lactate in the cytosol. Hydroxyacylglutathione hydrolase (EC 3.1.2.6), encoded by WP_036734682.1.